MapMan bin: Protein homeostasis > protein quality control > ER Quality Control (ERQC) machinery > BiP chaperone system > co-chaperone (ERdj7)
Species: Triticum dicoccoides
Database: MapMan bin assignment (PLAZA 5.0)
Identifier: 19.1.1.2.4
Parent bin: Protein homeostasis > protein quality control > ER Quality Control (ERQC) machinery > BiP chaperone system

Genes assigned to this bin (2):
- LOC119274217 (Chaperone DnaJ-domain superfamily protein)
- TRIDC3AG002860
